Protein pupylation in Pseudonocardia alni

Class: Protein modification. Proteins placed by automatic annotation (unreviewed entries).

Other members. Genes: pafA (HDA37_000087, A0A852W2J0)
